Arginine biosynthesis in Acetomicrobium mobile DSM 13181

Genome GCF_000266925.1 (Synergistota); 10 of 12 orthologous groups present.

- ArgA, N-acetylglutamate synthase (COG1246; EC 2.3.1.1): ANAMO_RS02580 (WP_014806409.1, 140 aa)
- ArgB, N-acetylglutamate kinase (COG0548; EC 2.7.2.8): ANAMO_RS04910 (WP_014806846.1, 283 aa)
- ArgC, N-acetyl-gamma-glutamylphosphate reductase (COG0002; EC 1.2.1.38): ANAMO_RS04915 (WP_245529608.1, 360 aa)
- ArgD, Acetylornithine aminotransferase (COG0160; EC 2.6.1.11): ANAMO_RS02565 (WP_014806406.1, 455 aa)
- ArgD, Acetylornithine aminotransferase (COG4992; EC 2.6.1.11;EC 2.6.1.17): ANAMO_RS04905 (WP_014806845.1, 378 aa)
- ArgE, Acetylornithine deacetylase (COG0624; EC 3.5.1.16): ANAMO_RS00100 (WP_014805934.1, 378 aa), ANAMO_RS01810 (WP_014806260.1, 407 aa), ANAMO_RS04900 (WP_014806844.1, 354 aa), ANAMO_RS05010 (WP_014806866.1, 412 aa), ANAMO_RS06710 (WP_014807196.1, 401 aa), ANAMO_RS06725 (WP_014807199.1, 401 aa), ANAMO_RS09600 (WP_014807755.1, 455 aa)
- CarB, Carbamoylphosphate synthase large subunit (COG0458; EC 6.3.5.5): ANAMO_RS02665 (WP_014806426.1, 324 aa), ANAMO_RS05340 (WP_014806931.1, 1042 aa)
- ArgF, Ornithine carbamoyltransferase (COG0078; EC 2.1.3.3): ANAMO_RS03450 (WP_014806580.1, 314 aa), ANAMO_RS06705 (WP_014807195.1, 327 aa)
- ArgG, Argininosuccinate synthase (COG0137; EC 6.3.4.5): ANAMO_RS06760 (WP_014807207.1, 419 aa)
- ArgH, Argininosuccinate lyase (COG0165; EC 4.3.2.1): ANAMO_RS01490 (WP_014806199.1, 473 aa)
Not found in this genome: ArgJ (COG1364), CarA (COG0505)
